Organism: Galdieria sulphuraria
Source: MapMan bin assignment (Mercator4 X4, Ensembl Plants 39)

Genes assigned to this bin (1):
- Gasu_46790 (MFS transporter, nitrate/nitrite transport)

MapMan bin: Nutrient uptake > nitrogen assimilation > nitrate uptake system > NRT2 nitrate transporter
Identifier: 25.1.3.1
Parent bin: Nutrient uptake > nitrogen assimilation > nitrate uptake system
